# RNA processing > pre-mRNA splicing > U2-type-intron-specific major spliceosome > U2 small nuclear ribonucleoprotein particle (snRNP) > pre-mRNA splicing factor (SPF30)

Organism: Lotus japonicus
Source: MapMan bin assignment (PLAZA 5.0)

Genes assigned to this bin (1):
- Lj4g0018327

Identifier: 16.2.1.2.6
Parent bin: RNA processing > pre-mRNA splicing > U2-type-intron-specific major spliceosome > U2 small nuclear ribonucleoprotein particle (snRNP)
